One subsystem of AGORA2 Vibrio mimicus VM603, a genome-scale metabolic model of Vibrio mimicus VM603, version 2.01: 26 reactions and 46 genes.

1. aldehyde dehydrogenase (aminoacetaldehyde, nad[c]), EC 1.2.1.3
   Aminoacetaldehyde + H2O + NAD+ <-> Glycine + 2 H+ + NADH  (cytosol)
   Genes: WP_000192828.1 or WP_001048126.1 or WP_000638554.1 or VMB_RS07805 or WP_001102883.1 or VMB_RS13140 or VMB_RS00800

2. Acyl-CoA hydrolase
   Acyl coenzyme A + H2O <-> R total + CoA + 2 H+  (cytosol)
   Genes: VMB_RS09905

3. (R)-Acetoin racemase
   (R)-Acetoin <-> (S)-Acetoin  (cytosol)
   Genes: VMB_RS08980 or rpe [WP_000651343.1]

4. 2-Oxogluterate synthase, EC 1.2.4.2, 1.8.1.4, 2.3.1.61
   CO2 + NADH + Succinyl-CoA -> 2-Oxoglutarate + CoA + NAD+  (cytosol)
   Genes: VMB_RS06660 or VMB_RS06655

5. alcohol dehydrogenase (glycerol), EC 1.1.1.1
   D-Glyceraldehyde + H+ + NADH <-> Glycerol + NAD+  (cytosol)
   Genes: VMB_RS10255 or WP_001103455.1 or WP_000486150.1

6. Lactaldehyde Dehydrogenase, EC 1.2.1.22
   H2O + (S)-lactaldehyde + NAD+ -> 2 H+ + L-lactate + NADH  (cytosol)
   Genes: VMB_RS16820

7. S lactate acetaldehyde lyase formate forming
   L-lactate -> Acetaldehyde + Formate  (cytosol)
   Genes: VMB_RS17535

8. acetaldehyde dehydrogenase (acetylating), EC 1.2.1.10
   Acetaldehyde + CoA + NAD+ <-> Acetyl-CoA + H+ + NADH  (cytosol)
   Genes: VMB_RS10255

9. Acetyl-CoA:carbon-dioxide ligase (ADP-forming), EC 6.4.1.2
   Acetyl-CoA + Carboxybiotin-carboxyl-carrier protein -> Holocarboxylase (biotin covalent bound to Lys residue of apoC) + Malonyl-CoA  (cytosol)
   Genes: VMB_RS01520 and (VMB_RS02730 or VMB_RS15675)

10. phosphotransacetylase, EC 2.3.1.8
   Acetyl-CoA + phosphate <-> Acetyl phosphate + CoA  (cytosol)
   Genes: VMB_RS06200 or WP_000091715.1

11. acetate kinase, EC 2.7.2.1
   Acetate + ATP <-> Acetyl phosphate + ADP  (cytosol)
   Genes: WP_000072092.1 or VMB_RS12415 or DYA86_RS01930 [WP_000041138.1] or VMB_RS06195

12. acylphosphatase (2), EC 3.6.1.7
   Acetyl phosphate + H2O -> Acetate + H+ + phosphate  (cytosol)
   Genes: VMB_RS00590

13. L-Lactate dehydrogenase, irreversible
   2 Ferricytochrome c + L-lactate -> 2 Ferrocytochrome C + 2 H+ + Pyruvate  (cytosol)
   Genes: VMB_RS11465

14. 2-aceto-2-hydroxybutanoate synthase, EC 2.2.1.6
   2-Oxobutanoate + H+ + Pyruvate -> (S)-2-Aceto-2-hydroxybutanoate + CO2  (cytosol)
   Genes: ilvM [WP_001190201.1] or WP_000425594.1

15. D-Lactate Dehydrogenase, EC 1.1.1.28
   D-lactate + NAD+ <-> H+ + NADH + Pyruvate  (cytosol)
   Genes: VMB_RS12860 or VMB_RS12860

16. pyruvate formate lyase, EC 2.3.1.54
   CoA + Pyruvate -> Acetyl-CoA + Formate  (cytosol)
   Genes: (VMB_RS17580 or VMB_RS04005) or VMB_RS04020

17. L-Lactate dehydrogenase (ubiquinone), EC 1.1.2.3
   L-lactate + Ubiquinone-8 -> Pyruvate + Ubiquinol-8  (cytosol)
   Genes: VMB_RS11465

18. L-Lactate dehydrogenase (menaquinone), EC 1.1.2.3
   L-lactate + Menaquinone 8 -> Menaquinol 8 + Pyruvate  (cytosol)
   Genes: VMB_RS11465

19. Lactaldehyde reductase (glycolaldehyde)
   glycolaldehyde + H+ + NADH <-> 1,2-Ethanediol + NAD+  (cytosol)
   Genes: WP_000010484.1

20. Malic Enzyme (NADP), EC 1.1.1.40
   L-malate + NADP+ -> CO2 + NADPH + Pyruvate  (cytosol)
   Genes: VMB_RS09230

21. Methylglyoxal Synthase, EC 4.2.3.3
   Dihydroxyacetone phosphate -> methylglyoxal + phosphate  (cytosol)
   Genes: WP_000754099.1 or VMB_RS17280

22. Lactoylglutathione Lyase, EC 4.4.1.5
   Reduced glutathione + methylglyoxal -> (R)-S-lactoylglutathionate(1-)  (cytosol)
   Genes: VMB_RS10390 or WP_000163723.1 or VMB_RS02685 or WP_000064973.1

23. Hydroxyacylglutathione Hydrolase, EC 3.1.2.6
   H2O + (R)-S-lactoylglutathionate(1-) -> Reduced glutathione + H+ + D-lactate  (cytosol)
   Genes: WP_000939294.1 or VMB_RS01490

24. D-Lactate dehydrogenase irreversible, EC 1.1.2.4, 1.1.2.5
   2 Ferricytochrome c + D-lactate -> 2 Ferrocytochrome C + 2 H+ + Pyruvate  (cytosol)
   Genes: VMB_RS12860

25. D-lactate dehydrogenase, EC 1.1.2.4
   D-lactate + Ubiquinone-8 -> Pyruvate + Ubiquinol-8  (cytosol)
   Genes: VMB_RS12860

26. phosphoenolpyruvate carboxylase, EC 4.1.1.31
   CO2 + H2O + Phosphoenolpyruvate -> H+ + Oxaloacetate + phosphate  (cytosol)
   Genes: WP_001003605.1 or VMB_RS09080

Subsystem: Pyruvate metabolism